Photosynthesis > calvin cycle > ribulose-1,5-bisphosphat carboxylase/oxygenase (RuBisCo) activity > RuBisCo assembly > assembly factor (RAF2)
Punica granatum, MapMan bin assignment (PLAZA 5.0)

Identifier: 1.2.1.2.6
Parent bin: Photosynthesis > calvin cycle > ribulose-1,5-bisphosphat carboxylase/oxygenase (RuBisCo) activity > RuBisCo assembly

Genes assigned to this bin (2):
- PGR042G2497
- PGR102G2462
